Chorismate biosynthesis in Aquabacter spiritensis

Class: Metabolic intermediate biosynthesis. Proteins placed by automatic annotation (unreviewed entries).

Sub-pathway: chorismate from D-erythrose 4-phosphate and phosphoenolpyruvate
Step 2 of 7: 3-dehydroquinate synthase (EC 4.2.3.4). Genes: aroB (EDC64_102318, A0A4V2UYC2)
  7-phospho-2-dehydro-3-deoxy-D-arabino-heptonate = 3-dehydroquinate + phosphate [RHEA:21968]
Step 3 of 7: 3-dehydroquinate dehydratase (EC 4.2.1.10). Genes: aroQ (EDC64_111111, A0A4R3LTN9)
  3-dehydroquinate = 3-dehydroshikimate + H2O [RHEA:21096]
Step 4 of 7: shikimate dehydrogenase (NADP(+)) (EC 1.1.1.25). Genes: EDC64_104267 (A0A4R3M354), aroE (EDC64_10359, A0A4V2UY44)
  shikimate + NADP(+) = 3-dehydroshikimate + NADPH + H(+) [RHEA:17737]
Step 5 of 7: shikimate kinase (EC 2.7.1.71). Genes: aroK (EDC64_102319, A0A4R3M3M8)
  shikimate + ATP = 3-phosphoshikimate + ADP + H(+) [RHEA:13121]
Step 6 of 7: 3-phosphoshikimate 1-carboxyvinyltransferase (EC 2.5.1.19). Genes: aroA (EDC64_10718, A0A4R3LUG0)
  3-phosphoshikimate + phosphoenolpyruvate = 5-O-(1-carboxyvinyl)-3-phosphoshikimate + phosphate [RHEA:21256]
Step 7 of 7: chorismate synthase (EC 4.2.3.5). Genes: aroC (EDC64_10194, A0A4R3M8A5)
  5-O-(1-carboxyvinyl)-3-phosphoshikimate = chorismate + phosphate [RHEA:21020]
